Nutrient uptake > phosphorus assimilation > phosphate uptake > phosphate transporter (PHT1)
Brassica oleracea, MapMan bin assignment (PLAZA 5.0)

Identifier: 25.3.2.1
Parent bin: Nutrient uptake > phosphorus assimilation > phosphate uptake

Genes assigned to this bin (35):
- BolC6t40089H
- BolC6t40092H
- BolC7t43121H
- BolC9t55483H
- BolC3t14963H
- BolC6t40090H
- BolC2t10445H
- BolC4t28201H
- BolC9t55490H
- BolC4t22466H
- BolC6t40088H
- BolC2t10438H
- BolC5t30648H
- BolC9t55480H
- BolC8t49671H
- BolC4t25357H
- BolC3t14547H
- BolC4t27979H
- BolC4t22465H
- BolC9t55489H
- BolC9t55475H
- BolC2t10437H
- BolC8t50596H
- BolC7t43120H
- BolC6t38329H
- BolC9t55477H
- BolC7t43115H
- BolC9t55444H
- BolC9t55476H
- BolC2t10440H
- BolC4t22464H
- BolC2t10439H
- BolC9t55487H
- BolC6t40091H
- BolC2t09393H
